MapMan bin: Cellular respiration > tricarboxylic acid cycle > 2-oxoglutarate dehydrogenase complex
Species: Fragaria vesca
Database: MapMan bin assignment (PLAZA 5.0)
Identifier: 2.3.4
Parent bin: Cellular respiration > tricarboxylic acid cycle
Child terms with annotated genes: Cellular respiration > tricarboxylic acid cycle > 2-oxoglutarate dehydrogenase complex > component E1 (4); Cellular respiration > tricarboxylic acid cycle > 2-oxoglutarate dehydrogenase complex > component E2 (2); Cellular respiration > tricarboxylic acid cycle > 2-oxoglutarate dehydrogenase complex > dihydrolipoamide dehydrogenase component E3 (1)

Cellular respiration > tricarboxylic acid cycle > 2-oxoglutarate dehydrogenase complex > component E1 (4):
- FvH4_7g21770
- FvH4_7g21781
- FvH4_7g21851
- FvH4_7g21852

Cellular respiration > tricarboxylic acid cycle > 2-oxoglutarate dehydrogenase complex > component E2 (2):
FvH4_3g23070, FvH4_6g42960

Cellular respiration > tricarboxylic acid cycle > 2-oxoglutarate dehydrogenase complex > dihydrolipoamide dehydrogenase component E3 (1):
FvH4_4g20900
